Riboflavin biosynthesis in Helicobacter didelphidarum

Class: Cofactor biosynthesis. Proteins placed by automatic annotation (unreviewed entries).

Sub-pathway: 2-hydroxy-3-oxobutyl phosphate from D-ribulose 5-phosphate
Step 1 of 1: 3,4-dihydroxy-2-butanone-4-phosphate synthase (EC 4.1.99.12). Genes: ribB (CQA53_00570, A0A3D8IQH9)
  D-ribulose 5-phosphate = (2S)-2-hydroxy-3-oxobutyl phosphate + formate + H(+) [RHEA:18457]

Sub-pathway: 5-amino-6-(D-ribitylamino)uracil from GTP
Step 1 of 4: GTP cyclohydrolase II (EC 3.5.4.25). Genes: ribA (CQA53_05755, A0A3D8IKB6)
  GTP + 4 H2O = 2,5-diamino-6-hydroxy-4-(5-phosphoribosylamino)-pyrimidine + formate + 2 phosphate + 3 H(+) [RHEA:23704]

Sub-pathway: riboflavin from 2-hydroxy-3-oxobutyl phosphate and 5-amino-6-(D-ribitylamino)uracil
Step 1 of 2: 6,7-dimethyl-8-ribityllumazine synthase (EC 2.5.1.78). Genes: ribH (CQA53_08140, A0A3D8IFZ5)
  (2S)-2-hydroxy-3-oxobutyl phosphate + 5-amino-6-(D-ribitylamino)uracil = 6,7-dimethyl-8-(1-D-ribityl)lumazine + phosphate + 2 H2O + H(+) [RHEA:26152]

Not placed at a step:
Other members. Genes: ribD (CQA53_04420, A0A3D8INW4)
